Organism: Triticum turgidum
Source: MapMan bin assignment (PLAZA 5.0)

Metallothionein (15):
TRITD1Av1G051160, TRITD1Av1G132490, TRITD1Av1G144650, TRITD1Bv1G059900, TRITD1Bv1G126990, TRITD1Bv1G136680, TRITD1Bv1G136690, TRITD1Bv1G136700, TRITD1Bv1G136790, TRITD3Av1G020770, TRITD3Av1G284670, TRITD3Bv1G280340, TRITD3Bv1G280350, TRITD4Av1G138700, TRITD4Bv1G062090

MapMan bin: External stimuli response > toxic compounds > heavy metal
Identifier: 26.7.1
Parent bin: External stimuli response > toxic compounds
Child terms with annotated genes: External stimuli response > toxic compounds > heavy metal > metallothionein (15)
